Protein biosynthesis > translation elongation > eEF2 mRNA-translocation factor activity
Triticum turgidum, MapMan bin assignment (PLAZA 5.0)

Identifier: 17.5.2
Parent bin: Protein biosynthesis > translation elongation
Child terms with annotated genes: Protein biosynthesis > translation elongation > eEF2 mRNA-translocation factor activity > mRNA-translocation factor (eEF2) (6); Protein biosynthesis > translation elongation > eEF2 mRNA-translocation factor activity > regulatory eEF2 diphthamide-modification (13)

Protein biosynthesis > translation elongation > eEF2 mRNA-translocation factor activity > mRNA-translocation factor (eEF2) (6):
TRITD1Av1G005420 TRITD3Av1G154710 TRITD4Av1G223940 TRITD5Bv1G237300 TRITD7Av1G245750 TRITD7Bv1G193940

Protein biosynthesis > translation elongation > eEF2 mRNA-translocation factor activity > regulatory eEF2 diphthamide-modification (13):
TRITD5Bv1G191870 TRITD5Av1G198390 TRITD2Av1G219370 TRITD6Bv1G214790 TRITD6Av1G216480 TRITD4Bv1G028550 TRITD6Bv1G217560 TRITD5Bv1G138930 TRITD6Av1G218740 TRITD5Bv1G100320 TRITD5Av1G215500 TRITD5Av1G122050 TRITD4Av1G175250
